One subsystem of Gut microbiome atlas model msp_1087, a genome-scale metabolic model of unclassified Mailhella (metagenomic species pangenome msp_1087): 13 reactions.
The model file names no subsystems; reactions are grouped by the subsystem or pathway that their identifiers have in BiGG, VMH, KEGG or MetaCyc, so a group may be only a fragment of its pathway.

reaction | equation | compartment | EC | gene rule | PMID
Urea-1-carboxylate amidohydrolase | H2O + 3 H+ + Allophanate => 2 CO2 + 2 NH3 | cytosol | 3.5.1.54 | - | -
L-Arginine carboxy-lyase | L-Arginine + H+ => CO2 + Agmatine | cytosol | 4.1.1.19 | - | -
Agmatine amidinohydrolase | H2O + Agmatine => Urea + Putrescine | cytosol | 3.5.3.11 | - | -
Acetyl-CoA:alkane-alpha,omega-diamine N-acetyltransferase | Acetyl-CoA + Putrescine => CoA + H+ + N-Acetylputrescine | cytosol | 2.3.1.57 | - | -
N2-Acetyl-L-ornithine amidohydrolase | H2O + N-Acetylornithine => Acetate + Ornithine | cytosol | 3.5.1.14, 3.5.1.16 | - | -
L-Ornithine ammonia-lyase(cyclizing) | Ornithine => NH3 + H+ + L-Proline | cytosol | 4.3.1.12 | - | -
Carbamoyl-phosphate:L-ornithine carbamoyltransferase | Ornithine + Carbamoylphosphate => Phosphate + 2 H+ + Citrulline | cytosol | 2.1.3.3 | - | -
N-Carbamoylputrescine amidohydrolase | H2O + 2 H+ + N-Carbamoylputrescine => CO2 + NH3 + Putrescine | cytosol | 3.5.1.53 | - | -
N2-Acetyl-L-ornithine:2-oxoglutarate aminotransferase | 2-Oxoglutarate + N-Acetylornithine <=> L-Glutamate + 2-Acetamido-5-oxopentanoate | cytosol | 2.6.1.11 | - | -
Acetyl-CoA:L-glutamate N-acetyltransferase | Acetyl-CoA + L-Glutamate => CoA + H+ + N-Acetyl-L-glutamate | cytosol | 2.3.1.1 | - | -
ATP:N-acetyl-L-glutamate 5-phosphotransferase | ATP + H+ + N-Acetyl-L-glutamate <=> ADP + n-acetylglutamyl-phosphate | cytosol | 2.7.2.8 | - | -
N-Acetyl-L-glutamate-5-semialdehyde:NADP+ 5-oxidoreductase | NADP + Phosphate + 2-Acetamido-5-oxopentanoate <=> NADPH + n-acetylglutamyl-phosphate | cytosol | 1.2.1.38 | - | -
4-Guanidinobutanamide amidohydrolase | H2O + 4-Guanidinobutanamide => NH3 + 4-Guanidinobutanoate | cytosol | 3.5.1.4 | - | -

Subsystem: Arginine and proline metabolism